Ligand: TFF1
Organism: Sus scrofa

Receptors in cell-cell communication lists:
1. FCRL4: listed by ConnectomeDB2025; inferred from the human pair; PMID 21982860